Organism: Thermosulfurimonas dismutans. Proteins placed by automatic annotation (unreviewed entries).

Sub-pathway: FAD from FMN
Step 1 of 1: FAD synthase (EC 2.7.7.2); riboflavin kinase (EC 2.7.1.26). Genes: TDIS_1472 (A0A179D476)
  FMN + ATP + H(+) = FAD + diphosphate [RHEA:17237]
  riboflavin + ATP = FMN + ADP + H(+) [RHEA:14357]

Pathway: FAD biosynthesis (cofactor biosynthesis) in Thermosulfurimonas dismutans.
